Bacterial chemotaxis - Jannaschia sp. CCS1
KEGG pathway jan02030
Organism: Jannaschia sp. CCS1 (Prokaryotes > Bacteria > Alphaproteobacteria > Jannaschia)
Derived from the reference map by orthology, which does not show that the pathway is active here.
Class: Cellular Processes > Cell motility

Interactions and regulation (reference wiring, genes placed by orthology)
cheA activates cheY and cheB/cheR by phosphorylation.
cheB/cheR activates and inhibits Jann_1379 [mcp] group (Jann_1379 [mcp], Jann_2227 [mcp], Jann_2369 [mcp], Jann_3360 [mcp]) by demethylation.
Jann_1379 [mcp] group activates the complex of cheW + cheA.
cheY acts indirectly on the complex of Jann_2692 [fliM] + fliG.
The complex of Jann_2692 [fliM] + fliG acts indirectly on the complex of motA + motB.
cheD activates Jann_1379 [mcp] group.
cheR activates and inhibits Jann_1379 [mcp] group by methylation.
D-Ribose activates Jann_0882 [rbsB] group (Jann_0882 [rbsB], Jann_1463 [rbsB], Jann_2406 [rbsB], Jann_3060 [rbsB], Jann_3087 [rbsB], Jann_3094 [rbsB]).

Genes
Jann_1379: methyl-accepting chemotaxis sensory transducer with Pas/Pac sensor [K03406]
Jann_2227: methyl-accepting chemotaxis sensory transducer [K03406]
Jann_2369: methyl-accepting chemotaxis sensory transducer [K03406]
Jann_3360: methyl-accepting chemotaxis sensory transducer [K03406]
Jann_0882: monosaccharide ABC transporter substrate-binding protein, CUT2 family [K10439]
Jann_1463: monosaccharide ABC transporter substrate-binding protein, CUT2 family [K10439]
Jann_2406: monosaccharide ABC transporter substrate-binding protein, CUT2 family [K10439]
Jann_3060: monosaccharide ABC transporter substrate-binding protein, CUT2 family [K10439]
Jann_3087: monosaccharide ABC transporter substrate-binding protein, CUT2 family [K10439]
Jann_3094: monosaccharide ABC transporter substrate-binding protein, CUT2 family [K10439]
cheA (Jann_2841): chemotaxis protein [K03407; EC 2.7.13.3]
cheW (Jann_2840): CheW protein [K03408]
cheY (Jann_2838): Probable transcriptional regulator ycf27 [K03413]
cheY (Jann_2842): Probable transcriptional regulator ycf27 [K03413]
cheB (Jann_2844): CheB methylesterase [K03412; EC 3.1.1.61, 3.5.1.44]
cheR (Jann_2564): MCP methyltransferase/methylesterase, CheR/CheB with PAS/PAC sensor [K13924; EC 2.1.1.80, 3.1.1.61]
cheD (Jann_2845): CheD [K03411; EC 3.5.1.44]
cheR (Jann_2839): MCP methyltransferase, CheR-type [K00575; EC 2.1.1.80]
fliG (Jann_2664): flagellar motor switch protein FliG [K02410]
Jann_2692: hypothetical protein [K02416]
motA (Jann_4184): chemotaxis protein MotA [K02556]
motB (Jann_4172): chemotaxis protein MotB [K02557]
